# Slc41a2
Organism: Mus musculus (translated from human by orthology)
Identifier: Q8BYR8
Protein name: Solute carrier family 41 member 2

Regulation collected from pathway and interaction resources:
1. Ar (Androgen receptor) regulates transcription of Slc41a2 [HTRIdb; PMID 20610535]
2. Hif1a (Hypoxia-inducible factor 1-alpha) regulates transcription of Slc41a2 [HTRIdb, PAZAR, ReMap, DoRothEA confidence B; PMID 19828020]
3. Binding partners, no direction known: Kash5 [HuRI, IntAct; PMID 25416956, 32296183]